RNA biosynthesis > RNA polymerase II-dependent transcription > transcription initiation > TFIIh basal transcription factor complex > CAK kinase module
Malus domestica, MapMan bin assignment (PLAZA 5.0)

Identifier: 15.3.3.5.2
Parent bin: RNA biosynthesis > RNA polymerase II-dependent transcription > transcription initiation > TFIIh basal transcription factor complex
Child terms with annotated genes: RNA biosynthesis > RNA polymerase II-dependent transcription > transcription initiation > TFIIh basal transcription factor complex > CAK kinase module > cyclin component (1); RNA biosynthesis > RNA polymerase II-dependent transcription > transcription initiation > TFIIh basal transcription factor complex > CAK kinase module > cyclin-dependent kinase component (2); RNA biosynthesis > RNA polymerase II-dependent transcription > transcription initiation > TFIIh basal transcription factor complex > CAK kinase module > scaffolding component TFB3 (1)

RNA biosynthesis > RNA polymerase II-dependent transcription > transcription initiation > TFIIh basal transcription factor complex > CAK kinase module > cyclin component (1):
MD12G1217300

RNA biosynthesis > RNA polymerase II-dependent transcription > transcription initiation > TFIIh basal transcription factor complex > CAK kinase module > cyclin-dependent kinase component (2):
MD06G1222900 MD14G1232000

RNA biosynthesis > RNA polymerase II-dependent transcription > transcription initiation > TFIIh basal transcription factor complex > CAK kinase module > scaffolding component TFB3 (1):
MD15G1148500
